Organism: Neurospora crassa OR74A. Proteins placed by automatic annotation (unreviewed entries).

Sub-pathway: lanosterol from farnesyl diphosphate
Step 1 of 3: squalene synthase (EC 2.5.1.21). Genes: NCU06054 (V5ILG1)
  2 (2E,6E)-farnesyl diphosphate + NADPH + H(+) = squalene + 2 diphosphate + NADP(+) [RHEA:32295]
  2 (2E,6E)-farnesyl diphosphate + NADH + H(+) = squalene + 2 diphosphate + NAD(+) [RHEA:32299]
Step 2 of 3: squalene monooxygenase (EC 1.14.14.17). Genes: NCU08280 (Q7S8B3)
  squalene + reduced [NADPH--hemoprotein reductase] + O2 = (S)-2,3-epoxysqualene + oxidized [NADPH--hemoprotein reductase] + H2O + H(+) [RHEA:25282]

Pathway: lanosterol biosynthesis (terpene metabolism) in Neurospora crassa OR74A.
